A KEGG organism pathway
Organism: Neurospora crassa (Eukaryotes > Fungi > Ascomycetes > Sordariomycetes)
The steps and any description are KEGG's general ones. This genome's genes are matched to them by orthology.

## Reaction sequence 1
(1) L-Leucine <=> 4-Methyl-2-oxopentanoate. L-Leucine + 2-Oxoglutarate <=> 4-Methyl-2-oxopentanoate + L-Glutamate (R01090, EC 2.6.1.42). Catalysed by branched-chain amino acid aminotransferase: NCU00792, NCU04292, ilv-6 (NCU04754).
(2) 4-Methyl-2-oxopentanoate + Enzyme N6-(lipoyl)lysine => [Dihydrolipoyllysine-residue (2-methylpropanoyl)transferase] S-(3-methylbutanoyl)dihydrolipoyllysine. 4-Methyl-2-oxopentanoate + Thiamin diphosphate <=> 3-Methyl-1-hydroxybutyl-ThPP + CO2 (R07601, EC 1.2.4.4). Catalysed by 2-oxoisovalerate dehydrogenase E1 component subunit alpha: NCU09864; 2-oxoisovalerate dehydrogenase E1 component subunit beta: NCU03913. Then: 3-Methyl-1-hydroxybutyl-ThPP + Enzyme N6-(lipoyl)lysine <=> [Dihydrolipoyllysine-residue (2-methylpropanoyl)transferase] S-(3-methylbutanoyl)dihydrolipoyllysine + Thiamin diphosphate (R07602, EC 1.2.4.4). Catalysed by 2-oxoisovalerate dehydrogenase E1 component subunit alpha: NCU09864; 2-oxoisovalerate dehydrogenase E1 component subunit beta: NCU03913.
(3) [Dihydrolipoyllysine-residue (2-methylpropanoyl)transferase] S-(3-methylbutanoyl)dihydrolipoyllysine => 3-Methylbutanoyl-CoA + Enzyme N6-(dihydrolipoyl)lysine. 3-Methylbutanoyl-CoA + Enzyme N6-(dihydrolipoyl)lysine <=> CoA + [Dihydrolipoyllysine-residue (2-methylpropanoyl)transferase] S-(3-methylbutanoyl)dihydrolipoyllysine (R04097, EC 2.3.1.168). Catalysed by 2-oxoisovalerate dehydrogenase E2 component (dihydrolipoyl transacylase): NCU02704.
(4) Enzyme N6-(dihydrolipoyl)lysine => Enzyme N6-(lipoyl)lysine. Enzyme N6-(dihydrolipoyl)lysine + NAD+ <=> Enzyme N6-(lipoyl)lysine + NADH + H+ (R07618, EC 1.8.1.4). Catalysed by dihydrolipoyl dehydrogenase: NCU02407.
(5) From the product of step 3: 3-Methylbutanoyl-CoA => 3-Methylcrotonyl-CoA. 3-Methylbutanoyl-CoA + FAD <=> 3-Methylcrotonyl-CoA + FADH2 (R04095, EC 1.3.8.4, 1.3.8.7). Catalysed by acyl-CoA dehydrogenase: acd-3 (NCU01181), NCU09885; isovaleryl-CoA dehydrogenase: NCU02126.
(6) 3-Methylcrotonyl-CoA => 3-Methylglutaconyl-CoA. ATP + 3-Methylcrotonyl-CoA + HCO3- <=> ADP + Orthophosphate + 3-Methylglutaconyl-CoA (R04138, EC 6.4.1.4). Catalysed by 3-methylcrotonyl-CoA carboxylase alpha subunit: NCU00591; 3-methylcrotonyl-CoA carboxylase beta subunit: NCU02127.
(7) 3-Methylglutaconyl-CoA <=> (S)-3-Hydroxy-3-methylglutaryl-CoA. (S)-3-Hydroxy-3-methylglutaryl-CoA <=> 3-Methylglutaconyl-CoA + H2O (R02085, EC 4.2.1.18). Catalysed by methylglutaconyl-CoA hydratase: NCU09058.
(8) (S)-3-Hydroxy-3-methylglutaryl-CoA => Acetoacetate. (S)-3-Hydroxy-3-methylglutaryl-CoA <=> Acetyl-CoA + Acetoacetate (R01360, EC 4.1.3.4). Catalysed by hydroxymethylglutaryl-CoA lyase: NCU05419.

## Further reactions
- 3-Methyl-2-oxobutanoic acid + Thiamin diphosphate => 2-Methyl-1-hydroxypropyl-ThPP. 3-Methyl-2-oxobutanoic acid + Thiamin diphosphate <=> 2-Methyl-1-hydroxypropyl-ThPP + CO2 (R07599, EC 1.2.4.4). Catalysed by 2-oxoisovalerate dehydrogenase E1 component subunit alpha: NCU09864; 2-oxoisovalerate dehydrogenase E1 component subunit beta: NCU03913.
- 2-Methyl-1-hydroxypropyl-ThPP + Enzyme N6-(lipoyl)lysine <=> [Dihydrolipoyllysine-residue (2-methylpropanoyl)transferase] S-(2-methylpropanoyl)dihydrolipoyllysine + Thiamin diphosphate (R07600, EC 1.2.4.4). Catalysed by 2-oxoisovalerate dehydrogenase E1 component subunit alpha: NCU09864; 2-oxoisovalerate dehydrogenase E1 component subunit beta: NCU03913.
- (S)-3-Methyl-2-oxopentanoic acid + Thiamin diphosphate => 2-Methyl-1-hydroxybutyl-ThPP. (S)-3-Methyl-2-oxopentanoic acid + Thiamin diphosphate <=> 2-Methyl-1-hydroxybutyl-ThPP + CO2 (R07603, EC 1.2.4.4). Catalysed by 2-oxoisovalerate dehydrogenase E1 component subunit alpha: NCU09864; 2-oxoisovalerate dehydrogenase E1 component subunit beta: NCU03913.
- Enzyme N6-(lipoyl)lysine + 2-Methyl-1-hydroxybutyl-ThPP => [Dihydrolipoyllysine-residue (2-methylpropanoyl)transferase] S-(2-methylbutanoyl)dihydrolipoyllysine + Thiamin diphosphate. 2-Methyl-1-hydroxybutyl-ThPP + Enzyme N6-(lipoyl)lysine <=> [Dihydrolipoyllysine-residue (2-methylpropanoyl)transferase] S-(2-methylbutanoyl)dihydrolipoyllysine + Thiamin diphosphate (R07604, EC 1.2.4.4). Catalysed by 2-oxoisovalerate dehydrogenase E1 component subunit alpha: NCU09864; 2-oxoisovalerate dehydrogenase E1 component subunit beta: NCU03913.
- [Dihydrolipoyllysine-residue (2-methylpropanoyl)transferase] S-(2-methylbutanoyl)dihydrolipoyllysine => (S)-2-Methylbutanoyl-CoA + Enzyme N6-(dihydrolipoyl)lysine. (S)-2-Methylbutanoyl-CoA + Enzyme N6-(dihydrolipoyl)lysine <=> CoA + [Dihydrolipoyllysine-residue (2-methylpropanoyl)transferase] S-(2-methylbutanoyl)dihydrolipoyllysine (R03174, EC 2.3.1.168). Catalysed by 2-oxoisovalerate dehydrogenase E2 component (dihydrolipoyl transacylase): NCU02704.
- (S)-2-Methylbutanoyl-CoA => 2-Methylbut-2-enoyl-CoA. (S)-2-Methylbutanoyl-CoA + Acceptor <=> 2-Methylbut-2-enoyl-CoA + Reduced acceptor (R03172, EC 1.3.8.5, 1.3.8.7). Catalysed by acyl-CoA dehydrogenase: acd-3, NCU09885; short-chain 2-methylacyl-CoA dehydrogenase: NCU06543.
- 2-Methylbut-2-enoyl-CoA => (2S,3S)-3-Hydroxy-2-methylbutanoyl-CoA. (2S,3S)-3-Hydroxy-2-methylbutanoyl-CoA <=> 2-Methylbut-2-enoyl-CoA + H2O (R04204, EC 4.2.1.17). Catalysed by enoyl-CoA hydratase: NCU06448.
- 2-Methylacetoacetyl-CoA => Propanoyl-CoA + Acetyl-CoA. Propanoyl-CoA + Acetyl-CoA <=> CoA + 2-Methylacetoacetyl-CoA (R00927, EC 2.3.1.16). Catalysed by acetyl-CoA acyltransferase 1: NCU04796, NCU05558, NCU09646.
- Acetyl-CoA <=> Acetoacetyl-CoA. 2 Acetyl-CoA <=> CoA + Acetoacetyl-CoA (R00238, EC 2.3.1.16, 2.3.1.9). Catalysed by acetyl-CoA C-acetyltransferase: NCU02571, NCU09732; acetyl-CoA acyltransferase 1: NCU04796, NCU05558, NCU09646.
- Acetyl-CoA + Acetoacetyl-CoA => (S)-3-Hydroxy-3-methylglutaryl-CoA. (S)-3-Hydroxy-3-methylglutaryl-CoA + CoA <=> Acetyl-CoA + H2O + Acetoacetyl-CoA (R01978, EC 2.3.3.10). Catalysed by hydroxymethylglutaryl-CoA synthase: NCU03922.
- [Dihydrolipoyllysine-residue (2-methylpropanoyl)transferase] S-(2-methylpropanoyl)dihydrolipoyllysine => 2-Methylpropanoyl-CoA + Enzyme N6-(dihydrolipoyl)lysine. 2-Methylpropanoyl-CoA + Enzyme N6-(dihydrolipoyl)lysine <=> CoA + [Dihydrolipoyllysine-residue (2-methylpropanoyl)transferase] S-(2-methylpropanoyl)dihydrolipoyllysine (R02662, EC 2.3.1.168). Catalysed by 2-oxoisovalerate dehydrogenase E2 component (dihydrolipoyl transacylase): NCU02704.
- 2-Methylpropanoyl-CoA => 2-Methylprop-2-enoyl-CoA. 2-Methylpropanoyl-CoA + Acceptor <=> 2-Methylprop-2-enoyl-CoA + Reduced acceptor (R02661, EC 1.3.8.5, 1.3.8.7). Catalysed by acyl-CoA dehydrogenase: acd-3, NCU09885; short-chain 2-methylacyl-CoA dehydrogenase: NCU06543.
- 2-Methylprop-2-enoyl-CoA => (S)-3-Hydroxyisobutyryl-CoA. 2-Methylprop-2-enoyl-CoA + H2O <=> (S)-3-Hydroxyisobutyryl-CoA (R04224, EC 4.2.1.17). Catalysed by enoyl-CoA hydratase: NCU06448.
- (S)-3-Hydroxyisobutyryl-CoA => (S)-3-Hydroxyisobutyrate. (S)-3-Hydroxyisobutyryl-CoA + H2O <=> CoA + (S)-3-Hydroxyisobutyrate (R05064, EC 3.1.2.4). Catalysed by 3-hydroxyisobutyryl-CoA hydrolase: NCU03777.
- (S)-3-Hydroxyisobutyrate <=> (S)-Methylmalonate semialdehyde. (S)-3-Hydroxyisobutyrate + NAD+ <=> (S)-Methylmalonate semialdehyde + NADH + H+ (R05066, EC 1.1.1.31). Catalysed by 3-hydroxyisobutyrate dehydrogenase: NCU10110; 3-hydroxyisobutyrate/3-hydroxypropionate dehydrogenase: NCU06559.
- (S)-Methylmalonate semialdehyde => Methylmalonate. (S)-Methylmalonate semialdehyde + NAD+ + H2O <=> Methylmalonate + NADH + H+ (R03869, EC 1.2.1.3). Catalysed by aldehyde dehydrogenase (NAD+): NCU00378, NCU03415, NCU07053.
- Methylmalonate => (R)-Methylmalonyl-CoA. Methylmalonate + CoA + ATP <=> (R)-Methylmalonyl-CoA + AMP + Diphosphate (R03383, EC 6.2.1.-). Catalysed by malonyl-CoA/methylmalonyl-CoA synthetase: NCU02107.
- 3-Methylcrotonyl-CoA <=> 3-Hydroxyisovaleryl-CoA. 3-Hydroxyisovaleryl-CoA <=> 3-Methylcrotonyl-CoA + H2O (R04137, EC 4.2.1.17). Catalysed by enoyl-CoA hydratase: NCU06448.
- Acetoacetate <=> Acetoacetyl-CoA. Succinyl-CoA + Acetoacetate <=> Succinate + Acetoacetyl-CoA (R00410, EC 2.8.3.5). Catalysed by 3-oxoacid CoA-transferase: NCU06881, NCU08145.
- Acetoacetate => Acetoacetyl-CoA. ATP + Acetoacetate + CoA <=> AMP + Diphosphate + Acetoacetyl-CoA (R01357, EC 6.2.1.16). Catalysed by acetoacetyl-CoA synthetase: NCU00446, NCU01378.
- L-Valine <=> 3-Methyl-2-oxobutanoic acid. L-Valine + 2-Oxoglutarate <=> 3-Methyl-2-oxobutanoic acid + L-Glutamate (R01214, EC 2.6.1.42). Catalysed by branched-chain amino acid aminotransferase: NCU00792, NCU04292, ilv-6.
- 2-Methyl-3-oxopropanoate => Propanoyl-CoA. 2-Methyl-3-oxopropanoate + CoA + NAD+ <=> Propanoyl-CoA + CO2 + NADH + H+ (R00922, EC 1.2.1.27). Catalysed by malonate-semialdehyde dehydrogenase (acetylating) / methylmalonate-semialdehyde dehydrogenase: NCU09266.
- L-Isoleucine => (S)-3-Methyl-2-oxopentanoic acid. L-Isoleucine + H2O + Oxygen <=> (S)-3-Methyl-2-oxopentanoic acid + Ammonia + Hydrogen peroxide (R02197, EC 1.4.3.2). Catalysed by L-amino-acid oxidase: lao (NCU01066).
- L-Isoleucine <=> (S)-3-Methyl-2-oxopentanoic acid. L-Isoleucine + 2-Oxoglutarate <=> (S)-3-Methyl-2-oxopentanoic acid + L-Glutamate (R02199, EC 2.6.1.42). Catalysed by branched-chain amino acid aminotransferase: NCU00792, NCU04292, ilv-6.
- L-3-Aminoisobutanoate <=> (S)-Methylmalonate semialdehyde. L-3-Aminoisobutanoate + 2-Oxoglutarate <=> (S)-Methylmalonate semialdehyde + L-Glutamate (R04188, EC 2.6.1.22). Catalysed by 4-aminobutyrate aminotransferase / (S)-3-amino-2-methylpropionate transaminase: NCU08998.

Name of this pathway: Valine, leucine and isoleucine degradation - Neurospora crassa
KEGG pathway ncr00280
Class: Metabolism > Amino acid metabolism

## Modules complete in this genome
- Leucine degradation, leucine => acetoacetate + acetyl-CoA (M00036)
